Phenylacetate degradation in Pseudooceanicola albus

Class: Aromatic compound metabolism. Proteins placed by automatic annotation (unreviewed entries).

Member: phenylacetate--CoA ligase (EC 6.2.1.30). Genes: paaF (GR170_12880, A0A6L7G5D5)
  2-phenylacetate + ATP + CoA = phenylacetyl-CoA + AMP + diphosphate [RHEA:20956]
